A KEGG organism pathway
Organism: Porphyromonas sp. oral taxon 275 (Prokaryotes > Bacteria > Bacteroidota > Porphyromonas)
The steps and any description are KEGG's general ones. This genome's genes are matched to them by orthology.

Reactions:
* 2-Methoxy-6-all-trans-polyprenyl-1,4-benzoquinol => 5-Methoxy-2-methyl-3-(all-trans-polyprenyl)benzene-1,4-diol. S-Adenosyl-L-methionine + 2-Methoxy-6-all-trans-polyprenyl-1,4-benzoquinol <=> S-Adenosyl-L-homocysteine + 5-Methoxy-2-methyl-3-(all-trans-polyprenyl)benzene-1,4-diol (R09737, EC 2.1.1.201). Catalysed by demethylmenaquinone methyltransferase / 2-methoxy-6-polyprenyl-1,4-benzoquinol methylase: ubiE (J4862_00220).
* 1,4-Dihydroxy-2-naphthoate + all-trans-Polyprenyl diphosphate => Demethylmenaquinol. all-trans-Polyprenyl diphosphate + 1,4-Dihydroxy-2-naphthoate <=> Demethylmenaquinol + Diphosphate + CO2 (R10757, EC 2.5.1.74). Catalysed by 1,4-dihydroxy-2-naphthoate polyprenyltransferase: menA (J4862_04095).
* Demethylmenaquinol => Menaquinol. Demethylmenaquinol + S-Adenosyl-L-methionine <=> Menaquinol + S-Adenosyl-L-homocysteine (R09736, EC 2.1.1.163). Catalysed by demethylmenaquinone methyltransferase / 2-methoxy-6-polyprenyl-1,4-benzoquinol methylase: ubiE.
* 2-Polyprenyl-6-methoxy-1,4-benzoquinone + S-Adenosyl-L-methionine <=> 2-Polyprenyl-3-methyl-6-methoxy-1,4-benzoquinone + S-Adenosyl-L-homocysteine (R08774). Catalysed by demethylmenaquinone methyltransferase / 2-methoxy-6-polyprenyl-1,4-benzoquinol methylase: ubiE.

Name of this pathway: Ubiquinone and other terpenoid-quinone biosynthesis - Porphyromonas sp. oral taxon 275
KEGG pathway porp00130
Class: Metabolism > Metabolism of cofactors and vitamins
